A KEGG organism pathway
Organism: Pseudomonas defluvii (Prokaryotes > Bacteria > other Gammaproteobacteria > Pseudomonas)
Genes are placed on KEGG's reference pathway by orthology. The organism may not use every step.
Only part of this genome's gene assignments is listed here.

Reactions
- 4-Aminobutanoate <=> Succinate semialdehyde. 4-Aminobutanoate + 2-Oxoglutarate <=> Succinate semialdehyde + L-Glutamate (R01648, EC 2.6.1.19). Catalysed by 5-aminovalerate/4-aminobutyrate aminotransferase: gabT (QEP73_03995), gabT (QEP73_18940).
- L-Glutamate <=> Ammonia + 2-Oxoglutarate. L-Glutamate + NADP+ + H2O <=> 2-Oxoglutarate + Ammonia + NADPH + H+ (R00248, EC 1.4.1.13, 1.4.1.4). Catalysed by glutamate dehydrogenase (NADP+): gdhA (QEP73_08605); glutamate synthase (NADPH) large chain: gltB (QEP73_06870).
- L-Glutamine + 2-Oxoglutarate => L-Glutamate. 2 L-Glutamate + NADP+ <=> L-Glutamine + 2-Oxoglutarate + NADPH + H+ (R00114, EC 1.4.1.13). Catalysed by glutamate synthase (NADPH) large chain: gltB.
- L-Glutamine => Ammonia + L-Glutamate. L-Glutamine + H2O <=> L-Glutamate + Ammonia (R00256, EC 6.3.5.5). Catalysed by carbamoyl-phosphate synthase large subunit: carB (QEP73_01465); carbamoyl-phosphate synthase small subunit: carA (QEP73_01470).
- L-Glutamine => Carbamoyl phosphate. 2 ATP + L-Glutamine + HCO3- + H2O <=> 2 ADP + Orthophosphate + L-Glutamate + Carbamoyl phosphate (R00575, EC 6.3.5.5). Catalysed by carbamoyl-phosphate synthase large subunit: carB; carbamoyl-phosphate synthase small subunit: carA.
- L-Glutamine => D-Glucosamine 6-phosphate. L-Glutamine + D-Fructose 6-phosphate <=> L-Glutamate + D-Glucosamine 6-phosphate (R00768, EC 2.6.1.16). Catalysed by glutamine---fructose-6-phosphate transaminase (isomerizing): glmS (QEP73_04885).
- L-Glutamine => 5-Phosphoribosylamine. 5-Phosphoribosylamine + Diphosphate + L-Glutamate <=> L-Glutamine + 5-Phospho-alpha-D-ribose 1-diphosphate + H2O (R01072, EC 2.4.2.14). Catalysed by amidophosphoribosyltransferase: purF (QEP73_21685).
- (S)-1-Pyrroline-5-carboxylate <=> L-Glutamate. (S)-1-Pyrroline-5-carboxylate + NAD+ + 2 H2O <=> L-Glutamate + NADH + H+ (R00707, EC 1.2.1.88). Catalysed by RHH-type transcriptional regulator, proline utilization regulon repressor / proline dehydrogenase / delta 1-pyrroline-5-carboxylate dehydrogenase: putA (QEP73_07500).
- (S)-1-Pyrroline-5-carboxylate <=> L-Glutamate. (S)-1-Pyrroline-5-carboxylate + NADP+ + 2 H2O <=> L-Glutamate + NADPH + H+ (R00708, EC 1.2.1.88). Catalysed by RHH-type transcriptional regulator, proline utilization regulon repressor / proline dehydrogenase / delta 1-pyrroline-5-carboxylate dehydrogenase: putA.
- L-Aspartate => Oxaloacetate. L-Aspartate + H2O + Oxygen <=> Oxaloacetate + Ammonia + Hydrogen peroxide (R00357, EC 1.4.3.16). Catalysed by L-aspartate oxidase: nadB (QEP73_23845).
- L-Aspartate => Fumarate. L-Aspartate <=> Fumarate + Ammonia (R00490, EC 4.3.1.1). Catalysed by aspartate ammonia-lyase: aspA (QEP73_04635).
- N6-(1,2-Dicarboxyethyl)-AMP => Fumarate. N6-(1,2-Dicarboxyethyl)-AMP <=> Fumarate + AMP (R01083, EC 4.3.2.2). Catalysed by adenylosuccinate lyase: purB (QEP73_20180).
- N-(L-Arginino)succinate => Fumarate. N-(L-Arginino)succinate <=> Fumarate + L-Arginine (R01086, EC 4.3.2.1). Catalysed by argininosuccinate lyase: argH (QEP73_06260).

The pathway described above: Alanine, aspartate and glutamate metabolism - Pseudomonas defluvii
KEGG pathway pdeu00250
Class: Metabolism > Amino acid metabolism
